A KEGG organism pathway
Organism: Gigantopelta aegis (peltospirid snail) (Eukaryotes > Animals > other Protostomes > Mollusks)
Projected from a reference pathway through KEGG orthologs, so not all of it need apply to this organism.

## Reactions
  cis-Aconitate => Itaconate. cis-Aconitate <=> Itaconate + CO2 (R02243, EC 4.1.1.6). Catalysed by aconitate decarboxylase: 121375653.
  (3S)-Citramalyl-CoA <=> Pyruvate. (3S)-Citramalyl-CoA <=> Acetyl-CoA + Pyruvate (R00237, EC 4.1.3.25). Catalysed by (S)-citramalyl-CoA lyase: 121370799, 121391223.

This pathway is C5-Branched dibasic acid metabolism - Gigantopelta aegis (peltospirid snail).
KEGG pathway gae00660
Class: Metabolism > Carbohydrate metabolism
